Glycolysis in Paremcibacter congregatus ZYLT

Genome GCF_006385135.1 (Alphaproteobacteria); 11 of 18 orthologous groups present.

- Glk, Glucokinase (COG0837; EC 2.7.1.2): FIV45_RS02285 (WP_099472401.1, 322 aa), FIV45_RS02320 (WP_099472394.1, 334 aa)
  D-glucose + ATP = D-glucose 6-phosphate + ADP + H(+)
- Pgi, Glucose-6-phosphate isomerase (COG0166; EC 5.3.1.9): FIV45_RS02345 (WP_099472390.1, 556 aa), FIV45_RS12115 (WP_099472353.1, 547 aa)
  alpha-D-glucose 6-phosphate = beta-D-fructose 6-phosphate
- PfkA, 6-phosphofructokinase, ATP- or PPi-dependent (COG0205; EC 2.7.1.11;EC 2.7.1.90): FIV45_RS16900 (WP_099473727.1, 383 aa)
  beta-D-fructose 6-phosphate + ATP = beta-D-fructose 1,6-bisphosphate + ADP + H(+); beta-D-fructose 6-phosphate + diphosphate = beta-D-fructose 1,6-bisphosphate + phosphate + H(+)
- RbsK, 6-phosphofructokinase, ribokinase family (COG0524; EC 2.7.1.11): FIV45_RS01180 (WP_099472740.1, 328 aa), FIV45_RS03120 (WP_099470914.1, 636 aa), FIV45_RS03305 (WP_099470947.1, 328 aa), FIV45_RS04100 (WP_099471136.1, 380 aa), FIV45_RS16890 (WP_165777041.1, 311 aa), FIV45_RS17155 (WP_099472928.1, 353 aa)
  beta-D-fructose 6-phosphate + ATP = beta-D-fructose 1,6-bisphosphate + ADP + H(+)
- Fba, Fructose bisphosphate aldolase, class II (COG0191; EC 4.1.2.13): FIV45_RS14385 (WP_099475048.1, 355 aa)
  beta-D-fructose 1,6-bisphosphate = D-glyceraldehyde 3-phosphate + dihydroxyacetone phosphate
- TpiA, Triosephosphate isomerase (COG0149; EC 5.3.1.1): FIV45_RS07305 (WP_099471716.1, 246 aa)
  D-glyceraldehyde 3-phosphate = dihydroxyacetone phosphate
- GapA, Glyceraldehyde-3-phosphate dehydrogenase (COG0057; EC 1.2.1.12): FIV45_RS04950 (WP_099471290.1, 334 aa), FIV45_RS12600 (WP_099475380.1, 333 aa)
  D-glyceraldehyde 3-phosphate + phosphate + NAD(+) = (2R)-3-phospho-glyceroyl phosphate + NADH + H(+)
- Pgk, 3-phosphoglycerate kinase (COG0126; EC 2.7.2.3): FIV45_RS04945 (WP_099471289.1, 403 aa)
  (2R)-3-phosphoglycerate + ATP = (2R)-3-phospho-glyceroyl phosphate + ADP
- GpmI, Phosphoglycerate mutase, BPG-independent (COG0696; EC 5.4.2.12): FIV45_RS15665 (WP_235868157.1, 551 aa)
  (2R)-2-phosphoglycerate = (2R)-3-phosphoglycerate
- Eno, Enolase (COG0148; EC 4.2.1.11): FIV45_RS07320 (WP_099471719.1, 424 aa)
  (2R)-2-phosphoglycerate = phosphoenolpyruvate + H2O
- PykF, Pyruvate kinase (COG0469; EC 2.7.1.40): FIV45_RS07605 (WP_099471770.1, 477 aa)
  pyruvate + ATP = phosphoenolpyruvate + ADP + H(+)
Not found in this genome: Hxk (COG5026), OxdD (COG2140), Pfk2 (COG4809), Fba1 (COG3588), FbaB (COG1830), GpmA (COG0588), ApgM (COG3635)
